# Biosynthesis of unsaturated fatty acids - Desulfobulbus propionicus
KEGG pathway dpr01040
Organism: Desulfobulbus propionicus (Prokaryotes > Bacteria > Thermodesulfobacteriota > Desulfobulbus)
The steps and any description are KEGG's general ones. This genome's genes are matched to them by orthology.
Class: Metabolism > Lipid metabolism

## Reactions
* Palmitoyl-CoA => Hexadecanoic acid. Palmitoyl-CoA + H2O <=> CoA + Hexadecanoic acid (R01274, EC 3.1.2.2, 3.1.2.-). Catalysed by acyl-CoA thioesterase I: Despr_0249; acyl-CoA thioesterase: Despr_0037, Despr_3257.
